# Protein modification > tyrosine sulfation

Organism: Malus domestica
Source: MapMan bin assignment (PLAZA 5.0)

Protein modification > tyrosine sulfation > tyrosyl protein sulfotransferase (3):
MD03G1119900, MD11G1150200, MD11G1137500

Identifier: 18.6
Parent bin: Protein modification
Child terms with annotated genes: Protein modification > tyrosine sulfation > tyrosyl protein sulfotransferase (3)
